One subsystem of EMBL GEMs Oceanivirga salmonicida AVG 2115, a genome-scale metabolic model of Oceanivirga salmonicida AVG 2115: 81 reactions and 30 genes.
The model file names no subsystems; reactions are grouped by the subsystem or pathway that their identifiers have in BiGG, VMH, KEGG or MetaCyc, so a group may be only a fragment of its pathway.

reaction | equation | compartment | EC | gene rule | PMID
Adenylate kinase | AMP + ATP ⇌ 2 ADP | cytosol | 2.7.4.3 | WP_067141700.1 | -
Adentylate kinase (GTP) | AMP + GTP ⇌ ADP + GDP | cytosol | 2.7.4.4 | WP_067141371.1 or WP_067141700.1 | -
Adentylate kinase (ITP) | AMP + ITP ⇌ ADP + IDP | cytosol | - | WP_067141700.1 | -
ADPribose diphosphatase | ADPribose + H2O → AMP + 2 H+ + Alpha-D-Ribose 5-phosphate | cytosol | 3.6.1.13 | WP_067142148.1 | -
Cytidylate kinase (CMP) | ATP + CMP ⇌ ADP + CDP | cytosol | 2.7.4.25 | WP_067140434.1 or WP_067142112.1 | -
Nucleoside-diphosphate kinase (ATP:CDP) | ATP + CDP ⇌ ADP + CTP | cytosol | 2.7.4.6 | WP_067141700.1 | -
Nucleoside-triphosphatase (CTP) | CTP + H2O → CDP + H+ + Phosphate | cytosol | 3.6.1.5 | WP_067139195.1 | -
Ribonucleoside-diphosphate reductase (CDP) | CDP + Reduced thioredoxin → DCDP + H2O + Oxidized thioredoxin | cytosol | 1.17.4.1 | WP_067142306.1 or (WP_067139569.1 and WP_067139575.1) | -
Cytidylate kinase (dCMP) | ATP + DCMP ⇌ ADP + DCDP | cytosol | 2.7.4.25 | WP_067140434.1 or WP_067142112.1 | -
Nucleoside-diphosphate kinase (ATP:dCDP) | ATP + DCDP ⇌ ADP + DCTP | cytosol | 2.7.4.6 | WP_067141700.1 | -
Ribonucleoside triphosphate reductase  CTP | CTP + Reduced thioredoxin → DCTP + H2O + Oxidized thioredoxin | cytosol | 1.17.4.2 | WP_067142967.1 | -
Ribonucleoside-triphosphate reductase (CTP) (flavodoxin) | CTP + Flavodoxin (reduced) - obsolete → DCTP + H2O + Flavodoxin (oxidized) - obsolete | cytosol | - | WP_067140838.1 and WP_067142967.1 | -
Ribonucleoside-triphosphate reductase (CTP) (flavodoxin) | CTP + 2 Flavodoxin reduced + 2 H+ → DCTP + 2 Flavodoxin semi oxidized + H2O | cytosol | - | WP_067140838.1 and WP_067142967.1 | -
Deoxyadenylate kinase | ATP + DAMP ⇌ ADP + DADP | cytosol | 2.7.4.3 | WP_067141700.1 or WP_067143328.1 | -
Nucleoside-diphosphate kinase (ATP:dADP) | ATP + DADP ⇌ ADP + DATP | cytosol | 2.7.4.6 | WP_067141700.1 | -
DATP amine hydrolysis (spontaneous) | DATP + H+ + H2O → DITP + Ammonium | cytosol | - | none (spontaneous) | -
Nucleoside triphosphate pyrophosphorylase (ditp) | DITP + H2O → DIMP + H+ + Diphosphate | cytosol | 3.6.1.66 | WP_067139814.1 | -
5'-nucleotidase (dIMP) | DIMP + H2O → Deoxyinosine + Phosphate | cytosol | - | - | -
Purine-nucleoside phosphorylase (Deoxyinosine) | Deoxyinosine + Phosphate ⇌ 2-Deoxy-D-ribose 1-phosphate + Hypoxanthine | cytosol | 2.4.2.4 | WP_067141086.1 | -
Deoxyuridine phosphorylase | Deoxyuridine + Phosphate ⇌ 2-Deoxy-D-ribose 1-phosphate + Uracil | cytosol | 2.4.2.4 | WP_067141086.1 or WP_067141093.1 | -
Purine-nucleoside phosphorylase (Deoxyadenosine) | Deoxyadenosine + Phosphate ⇌ 2-Deoxy-D-ribose 1-phosphate + Adenine | cytosol | 2.4.2.1 | WP_067141086.1 | -
Purine-nucleoside phosphorylase (Deoxyguanosine) | Deoxyguanosine + Phosphate ⇌ 2-Deoxy-D-ribose 1-phosphate + Guanine | cytosol | 2.4.2.4 | WP_067141086.1 | -
Thymidine phosphorylase | Phosphate + Thymidine ⇌ 2-Deoxy-D-ribose 1-phosphate + Thymine | cytosol | 2.4.2.4 | WP_067141093.1 | -
Guanine phosphoribosyltransferase | Guanine + 5-Phospho-alpha-D-ribose 1-diphosphate → GMP + Diphosphate | cytosol | 2.4.2.8 | WP_067140664.1 or WP_067143290.1 | -
Guanylate kinase (GMP:ATP) | ATP + GMP ⇌ ADP + GDP | cytosol | 2.7.4.8 | WP_067141371.1 | -
5'-nucleotidase (GMP) | GMP + H2O → Guanosine + Phosphate | cytosol | 3.1.3.5 | WP_067139861.1 | -
Purine-nucleoside phosphorylase (Guanosine) | Guanosine + Phosphate ⇌ Guanine + Alpha-D-Ribose 1-phosphate | cytosol | 2.4.2.15 | WP_067141086.1 | -
Purine-nucleoside phosphorylase (Adenosine) | Adenosine + Phosphate ⇌ Adenine + Alpha-D-Ribose 1-phosphate | cytosol | 2.4.2.1 | WP_067141086.1 | -
Adenine phosphoribosyltransferase | Adenine + 5-Phospho-alpha-D-ribose 1-diphosphate → AMP + Diphosphate | cytosol | 2.4.2.8 | WP_067140664.1 | -
Purine-nucleoside phosphorylase (Inosine) | Inosine + Phosphate ⇌ Hypoxanthine + Alpha-D-Ribose 1-phosphate | cytosol | 2.4.2.15 | WP_067141086.1 | -
Hypoxanthine phosphoribosyltransferase (Hypoxanthine) | Hypoxanthine + 5-Phospho-alpha-D-ribose 1-diphosphate → IMP + Diphosphate | cytosol | 2.4.2.8 | WP_067143290.1 | -
5'-nucleotidase (IMP) | H2O + IMP → Inosine + Phosphate | cytosol | 3.1.3.5 | WP_067139861.1 | -
Purine-nucleoside phosphorylase (Xanthosine) | Phosphate + Xanthosine ⇌ Alpha-D-Ribose 1-phosphate + Xanthine | cytosol | 2.4.2.1 | WP_067141086.1 | -
Pyrimidine-nucleoside phosphorylase (uracil) | Phosphate + Uridine ⇌ Alpha-D-Ribose 1-phosphate + Uracil | cytosol | 2.4.2.3 | WP_067141093.1 | -
Uracil phosphoribosyltransferase | 5-Phospho-alpha-D-ribose 1-diphosphate + Uracil → Diphosphate + UMP | cytosol | 2.4.2.9 | WP_067138933.1 | -
5'-nucleotidase (UMP) | H2O + UMP → Phosphate + Uridine | cytosol | 3.1.3.5 | WP_067139497.1 or WP_067139861.1 | -
Uridine kinase  ATPUridine | ATP + Uridine → ADP + H+ + UMP | cytosol | 2.7.1.48 | WP_067140972.1 | -
UMP kinase | ATP + UMP ⇌ ADP + UDP | cytosol | 2.7.4.4 | WP_067140434.1 or WP_067142112.1 | -
Uridine kinase (GTP:Uridine) | GTP + Uridine → GDP + H+ + UMP | cytosol | 2.7.1.48 | WP_067140972.1 | -
Xanthine dehydrogenase | H2O + NAD+ + Xanthine → H+ + NADH + Urate | cytosol | 1.17.1.4 | - | -
Deoxycytidine deaminase | Deoxycytidine + H+ + H2O → Deoxyuridine + Ammonium | cytosol | 3.5.4.5 | WP_067141083.1 | -
Deoxyuridine kinase (ATP:Deoxyuridine) | ATP + Deoxyuridine → ADP + DUMP + H+ | cytosol | 2.7.1.21 | WP_082680537.1 | -
5'-nucleotidase (dUMP) | DUMP + H2O → Deoxyuridine + Phosphate | cytosol | 3.1.3.89 | WP_067139497.1 | -
Thymidylate synthase | DUMP + 5,10-Methylenetetrahydrofolate → 7,8-Dihydrofolate + DTMP | cytosol | 2.1.1.45 | WP_067140687.1 or WP_067142500.1 | -
DTMP kinase | ATP + DTMP ⇌ ADP + DTDP | cytosol | 2.7.4.9 | WP_067141889.1 | -
Nucleoside-diphosphate kinase (ATP:dTDP) | ATP + DTDP ⇌ ADP + DTTP | cytosol | 2.7.4.6 | WP_067141700.1 | -
5'-nucleotidase (dTMP) | DTMP + H2O → Phosphate + Thymidine | cytosol | 3.1.3.89 | WP_067139497.1 | -
Thymidine kinase (ATP:thymidine) | ATP + Thymidine → ADP + DTMP + H+ | cytosol | 2.7.1.21 | WP_082680537.1 | -
Uridylate kinase (dUMP) | ATP + DUMP ⇌ ADP + DUDP | cytosol | 2.7.4.9 | WP_067140434.1 or WP_067142112.1 | -
Nucleoside-diphosphate kinase (ATP:dUDP) | ATP + DUDP ⇌ ADP + DUTP | cytosol | 2.7.4.6 | WP_067141700.1 | -
DUTP diphosphatase | DUTP + H2O → DUMP + H+ + Diphosphate | cytosol | 3.6.1.23 | WP_067140394.1 | -
Deoxyguanylate kinase (dGMP:ATP) | ATP + DGMP ⇌ ADP + DGDP | cytosol | 2.7.4.8 | WP_067141371.1 | -
Nucleoside-diphosphate kinase (ATP:dGDP) | ATP + DGDP ⇌ ADP + DGTP | cytosol | 2.7.4.6 | WP_067141700.1 | -
Diguanylate cyclase | 2 GTP → 2 Diphosphate + Cyclic diguanosine monophosphate | cytosol | - | WP_067141148.1 | -
GTP amine hydrolysis (spontaneous) | GTP + H+ + H2O → Ammonium + XTP | cytosol | - | none (spontaneous) | -
Nucleoside triphosphate pyrophosphorylase (xtp) | H2O + XTP → H+ + Diphosphate + Xanthosine 5'-phosphate | cytosol | 3.6.1.66 | WP_067139814.1 | -
5'-nucleotidase (XMP) | H2O + Xanthosine 5'-phosphate → Phosphate + Xanthosine | cytosol | 3.1.3.5 | WP_067139861.1 | -
Linear diguanylate phosphodiesterase | H2O + 5-Phosphoguanylyl(3->5)guanosine → 2 GMP + H+ | cytosol | - | - | -
Nucleoside-diphosphate kinase (ATP:GDP) | ATP + GDP ⇌ ADP + GTP | cytosol | 2.7.4.6 | WP_067141700.1 | -
Nucleoside-diphosphate kinase (ATP:UDP) | ATP + UDP ⇌ ADP + UTP | cytosol | 2.7.4.6 | WP_067141700.1 | -
Ribonucleoside triphosphate reductase  UTP | Reduced thioredoxin + UTP → DUTP + H2O + Oxidized thioredoxin | cytosol | 1.17.4.2 | WP_067142967.1 | -
Ribonucleoside-triphosphate reductase (UTP) (flavodoxin) | UTP + Flavodoxin (reduced) - obsolete → DUTP + H2O + Flavodoxin (oxidized) - obsolete | cytosol | - | WP_067140838.1 and WP_067142967.1 | -
Ribonucleoside-triphosphate reductase (UTP) (flavodoxin) | 2 Flavodoxin reduced + 2 H+ + UTP → DUTP + 2 Flavodoxin semi oxidized + H2O | cytosol | - | WP_067140838.1 and WP_067142967.1 | -
5'-nucleotidase (UMP) | H2O + UMP → Phosphate + Uridine | periplasm | 3.1.3.5 | WP_067140322.1 | -
5'-nucleotidase (CMP) | CMP + H2O → Cytidine + Phosphate | cytosol | 3.1.3.91 | WP_067139861.1 | -
Cytidine deaminase | Cytidine + H+ + H2O → Ammonium + Uridine | cytosol | 3.5.4.5 | WP_067141083.1 | -
ATP:cytidine 5'-phosphotransferase | ATP + Cytidine → ADP + CMP + H+ | cytosol | 2.7.1.48 | WP_067140972.1 | -
Cytidine kinase (GTP) | Cytidine + GTP → CMP + GDP + H+ | cytosol | 2.7.1.48 | WP_067140972.1 | -
5'-nucleotidase (AMP) | AMP + H2O → Adenosine + Phosphate | cytosol | 3.1.3.5 | WP_067139861.1 | -
Adenosine kinase | Adenosine + ATP → ADP + AMP + H+ | cytosol | 2.7.1.74 | WP_067141700.1 or WP_067143031.1 | -
Nucleoside-triphosphatase (ITP) | H2O + ITP → H+ + IDP + Phosphate | cytosol | 3.6.1.5 | WP_067139195.1 | -
Nucleoside-triphosphatase (GTP) | GTP + H2O → GDP + H+ + Phosphate | cytosol | 3.6.5.6 | WP_067139195.1 | -
Ribonucleoside-diphosphate reductase (ADP) | ADP + Reduced thioredoxin → DADP + H2O + Oxidized thioredoxin | cytosol | 1.17.4.1 | WP_067142306.1 | -
Ribonucleoside-diphosphate reductase (GDP) | GDP + Reduced thioredoxin → DGDP + H2O + Oxidized thioredoxin | cytosol | 1.17.4.1 | WP_067142306.1 or (WP_067139569.1 and WP_067139575.1) | -
Ribonucleoside-diphosphate reductase (UDP) | Reduced thioredoxin + UDP → DUDP + H2O + Oxidized thioredoxin | cytosol | 1.17.4.1 | WP_067142306.1 | -
Ribonucleoside triphosphate reductase  ATP | ATP + Reduced thioredoxin → DATP + H2O + Oxidized thioredoxin | cytosol | 1.17.4.2 | WP_067142967.1 | -
Ribonucleoside-triphosphate reductase (ATP) (flavodoxin) | ATP + Flavodoxin (reduced) - obsolete → DATP + H2O + Flavodoxin (oxidized) - obsolete | cytosol | - | WP_067140838.1 and WP_067142967.1 | -
Ribonucleoside-triphosphate reductase (ATP) (flavodoxin) | ATP + 2 Flavodoxin reduced + 2 H+ → DATP + 2 Flavodoxin semi oxidized + H2O | cytosol | - | WP_067140838.1 and WP_067142967.1 | -
Ribonucleoside triphosphate reductase  GTP | GTP + Reduced thioredoxin → DGTP + H2O + Oxidized thioredoxin | cytosol | 1.17.4.2 | WP_067142967.1 | -
Ribonucleoside-triphosphate reductase (GTP) (flavodoxin) | GTP + Flavodoxin (reduced) - obsolete → DGTP + H2O + Flavodoxin (oxidized) - obsolete | cytosol | - | WP_067140838.1 and WP_067142967.1 | -
Ribonucleoside-triphosphate reductase (GTP) (flavodoxin) | 2 Flavodoxin reduced + GTP + 2 H+ → DGTP + 2 Flavodoxin semi oxidized + H2O | cytosol | - | WP_067140838.1 and WP_067142967.1 | -

Genes: WP_067141700.1, WP_067141371.1, WP_067143031.1, WP_067142148.1, WP_067140664.1, WP_067141083.1, WP_067140972.1, WP_067140434.1, WP_067142112.1, WP_067143328.1, WP_067141148.1, WP_067141889.1, WP_082680537.1, WP_067141086.1, WP_067141093.1, WP_067140394.1, WP_067143290.1, WP_067139497.1, WP_067139861.1, WP_067140322.1, WP_067139195.1, WP_067139814.1, WP_067142306.1, WP_067139569.1, WP_067139575.1, WP_067142967.1, WP_067140838.1, WP_067140687.1, WP_067142500.1, WP_067138933.1

Subsystem: Nucleotide Salvage Pathway